Glycogen biosynthesis in Ilyomonas limi

Class: Glycan biosynthesis. Proteins placed by automatic annotation (unreviewed entries).

Member: starch synthase (EC 2.4.1.21). Genes: glgA (FC093_15995, A0A4U3KWS1)
  [(1->4)-alpha-D-glucosyl](n) + ADP-alpha-D-glucose = [(1->4)-alpha-D-glucosyl](n+1) + ADP + H(+) [RHEA:18189]
Other members. Genes: glgB (FC093_11775, A0A4U3L3Z0)
